Organism: Streptomyces cyaneogriseus subsp. noncyanogenus. Proteins placed by automatic annotation (unreviewed entries).

Member. Genes: TU94_06305 (A0A0C5FMY2)
  a CDP-1,2-diacyl-sn-glycerol + 1D-myo-inositol 3-phosphate = a 1,2-diacyl-sn-glycero-3-phospho-(1D-myo-inositol-3-phosphate) + CMP + H(+) [RHEA:60504]
  1,2-di-(9Z-octadecenoyl)-sn-glycero-3-cytidine-5'-diphosphate + 1D-myo-inositol 3-phosphate = 1,2-di-(9Z-octadecenoyl)-sn-glycero-3-phospho-(1D-myo-inositol-3-phosphate) + CMP + H(+) [RHEA:61216]

Pathway: phosphatidylinositol phosphate biosynthesis (phospholipid metabolism) in Streptomyces cyaneogriseus subsp. noncyanogenus.
